Organism: Homo sapiens
Evidence: text mining, prediction, high-throughput screens or automatic expansion of pathway diagrams; not curated as such by hand

Text-mined or predicted regulation:
- ESR1 (Estrogen receptor) regulates transcription of [this gene product] [HTRIdb, PAZAR, DoRothEA confidence D; PMID 18414489]
- Transcription factors without a cited paper, each regulates transcription of [this gene product]: CEBPA, CTCF, E2F1, EGR1, FOXA1, GATA3, HNF4A, PRDM14, SPI1, STAT1, TFAP2C [PAZAR, DoRothEA confidence D]; FOS [HOCOMOCO, JASPAR, PAZAR, DoRothEA confidence C]; FOXP1 [ARACNe-GTEx, PAZAR, DoRothEA confidence D]

Target: DENND5B
Identifier: Q6ZUT9
Protein name: DENN domain-containing protein 5B